# LOC105166175 targets

Organism: Sesamum indicum
Source: PlantRegMap
Method: promoter scan with the factor's binding motif, no further support

Genes with the motif in their promoter (609):
LOC105157146, LOC105164474, LOC105171377, LOC105173159, LOC105175068, LOC105175447, LOC105159793, LOC105175182, LOC105179434, LOC105162578, LOC105168999, LOC105173295, LOC105177413, LOC105169109, LOC105159530, LOC105172746, LOC105174924, LOC105161339, LOC105171149, LOC105177008, LOC105159342, LOC105166934, LOC105170682, TRNAR-UCG, LOC105179955,
LOC105167993, LOC105173012, LOC105172180, LOC105166037, LOC105177509, LOC105176724, LOC105157061, LOC105173464, LOC105175716, LOC105166016, LOC105167935, LOC105173818, LOC105168007, LOC105175577, LOC105163553, LOC105179011, LOC105176552, LOC105179508, LOC105155919, LOC105175265, LOC105170970, LOC105172334, LOC105167274, LOC105165876, LOC105165030,
LOC105176882, LOC105170813, LOC105178557, LOC105165049, LOC105173152, LOC105175404, LOC105179529, LOC105174654, LOC105161846, LOC105176269, LOC105180277, LOC105169912, LOC105161977, LOC105163061, LOC105157668, LOC105174977, LOC105161586, LOC105169787, TRNAR-CCU, LOC105161135, LOC105173875, LOC105161364, LOC105171809, LOC105173709, LOC105171084,
LOC105167824, LOC105161013, LOC105168260, LOC105161984, LOC105171468, LOC105173004, LOC105169671, LOC105157541, LOC105170948, LOC105169004, LOC105160815, LOC105165435, LOC105179048, LOC105172003, LOC105162763, LOC105164708, LOC105169957, LOC105176740, LOC105155842, LOC105171188, LOC105173808, LOC105171386, LOC105173374, LOC105168174, LOC105174730,
LOC105164848, LOC105155481, LOC105162317, LOC105176426, LOC105163366, LOC105175654, LOC105163364, LOC105179980, LOC105167360, LOC105155527, LOC105172225, LOC105172403, LOC105159311, LOC105164863, LOC105172560, LOC105177274, LOC105157688, LOC105171988, LOC105157986, LOC105160480, LOC105176104, LOC105160404, LOC105162793, LOC105155401, LOC105164645,
LOC105172645, LOC105163274, LOC105174383, LOC105167344, LOC105178615, LOC105173665, LOC105165222, LOC105169471, LOC105161527, LOC105168458, LOC105161545, LOC105164752, LOC105158455, LOC105160095, LOC105176031, LOC105179256, TRNAL-CAA, LOC105173114, LOC105173168, LOC105177527, LOC105173054, LOC105157853, LOC105155708, LOC105177565, LOC105155612,
LOC105166029, LOC105164256, LOC105171146, LOC105166617, LOC105168975, LOC105159241, LOC105172502, LOC105158458, LOC105165238, LOC105159001, LOC105160373, LOC105159880, LOC105158699, LOC105156488, LOC105165369, LOC105179470, LOC105173287, LOC105163925, LOC105170425, LOC105164165, LOC105156021, LOC105175457, LOC105164453, LOC105176303, LOC105168062,
LOC105163236, LOC105157976, LOC105164785, LOC105156386, LOC105158523, LOC105170097, LOC105180165, LOC105167594, LOC105158223, LOC105158293, LOC105163869, LOC105169721, LOC105169596, LOC105176230, LOC105169243, LOC105179865, LOC105180193, LOC105177461, LOC105174756, LOC105161593, LOC105164531, LOC105172640, LOC105175721, LOC105161800, LOC105177437,
LOC105161645, LOC105168974, LOC105158594, LOC105163500, LOC105171916, LOC105176574, LOC105178988, LOC105172929, LOC105175172, LOC105166098, LOC105169902, LOC105169636, LOC105165633, LOC105176582, LOC105177519, LOC105162832, LOC105179192, LOC105161618, LOC105169267, LOC105174495, LOC105162288, LOC105163038, LOC105172894, LOC105169344, LOC105158381,
LOC105165292, LOC105174332, LOC105178550, LOC105174588, LOC105164735, LOC105179337, LOC105160922, LOC105155826, LOC105166517, LOC105177692, LOC105172827, LOC105165312, LOC105157041, LOC105160787, LOC105176599, LOC105173228, LOC105156333, LOC105174106, TRNAN-GUU, LOC105159308, LOC105173595, LOC105172974, LOC105176489, LOC105168891, LOC105168175,
LOC105160751, LOC105166070, LOC105172255, LOC105158374, LOC105166349, LOC105168261, LOC105157148, LOC105164643, LOC105168445, LOC105170552, LOC105176918, LOC105161723, LOC105176322, LOC105170418, LOC105172047, LOC105156609, LOC105168629, LOC105178641, LOC105167419, LOC105163360, LOC105159399, LOC105155384, LOC105166502, LOC105157839, LOC105158404,
LOC105167335, LOC105165179, LOC105155861, LOC105167379, LOC105179493, LOC105155428, LOC105179359, LOC105155812, LOC105165424, LOC105158682, LOC105168776, LOC105159120, LOC105172769, LOC105165223, LOC105158624, LOC105169073, LOC105165301, LOC105170199, LOC105179819, LOC105178762, LOC105159643, LOC105172584, LOC105179023, LOC105169706, LOC105160031,
LOC105166505, LOC105165955, LOC105174309, LOC105175510, LOC105162026, LOC105161933, LOC105178015, LOC105163045, LOC105161950, LOC105158894, LOC105164316, LOC105175552, LOC105172851, LOC105155712, LOC105177438, LOC105178857, LOC105163914, LOC105166360, LOC105175298, LOC105180057, LOC105169598, LOC105170065, LOC105177390, LOC105161382, LOC105171735,
LOC105158557, LOC105179937, LOC105165513, LOC105179634, LOC105156942, LOC105170455, LOC105180224, LOC105157884, LOC105169538, LOC105172304, LOC105155348, LOC105173706, LOC105169313, LOC105175120, LOC105171485, LOC105163123, LOC105172751, LOC105173122, LOC105170598, LOC105168789, LOC105172172, LOC105156477, LOC105173106, LOC105175050, LOC105173908,
LOC105176932, LOC105171046, LOC105171058, LOC105162431, LOC105175484, LOC105172679, LOC105168888, LOC105171195, LOC105165976, LOC105167836, LOC105168036, LOC105179876, LOC105165798, LOC105178031, LOC105165506, LOC105163855, LOC105159864, LOC105159463, LOC105160818, LOC105166520, LOC105155592, LOC105156508, LOC105161456, LOC105157994, LOC105170073,
LOC105172192, LOC105156490, LOC105161584, LOC105176638, LOC105176691, LOC105177325, LOC105166081, LOC105175690, LOC105176617, LOC105163275, LOC105173123, LOC105165371, LOC105171851, LOC105176171, LOC105156140, LOC105168904, LOC105161883, LOC105177275, LOC105173530, LOC105176019, LOC105169631, LOC105166151, LOC105169740, LOC105172955, LOC105174506,
LOC105167849, LOC105173398, LOC105170678, LOC105165459, LOC105165926, LOC105164943, LOC105177396, LOC105162605, LOC105177543, LOC105166329, LOC105179653, LOC105175132, LOC105159219, LOC105158536, LOC105156593, LOC105158064, LOC105161291, LOC105177236, LOC105169546, LOC105169225, LOC105170264, LOC105167415, LOC105155610, LOC105176646, LOC105159947,
LOC105170116, LOC105171684, LOC105167948, LOC105170308, LOC105168678, LOC105173311, LOC105155359, LOC105175184, LOC105157627, LOC105157628, LOC105176580, LOC105172280, LOC105172954, LOC105164634, LOC105177909, LOC105159395, LOC105165970, LOC105158273, LOC105169071, LOC105177717, LOC105179392, LOC105155371, LOC105166979, LOC105158443, LOC105178933,
LOC105165036, LOC105163056, LOC105169674, LOC105157274, LOC105155446, LOC105164824, LOC105160083, LOC105156328, LOC105177655, LOC105169432, LOC105156647, LOC105177879, LOC105169146, LOC105161042, LOC105161479, LOC105179116, LOC105155762, LOC105167359, LOC105179565, LOC105179059, LOC105172472, LOC105175982, LOC105168645, LOC105160753, LOC105167036,
LOC105173488, LOC105166064, LOC105177328, LOC105160411, LOC105157730, LOC105163819, LOC105173834, LOC105175675, LOC105178926, LOC105156343, LOC105158371, LOC105176953, LOC105163351, LOC105166590, LOC105157158, LOC105158110, LOC105171388, LOC105178839, LOC105179740, LOC105177106, LOC105166736, LOC105156041, LOC105166487, LOC105157719, LOC105167812,
LOC105170398, LOC105175366, LOC105166943, LOC105162436, LOC105169120, LOC105171567, LOC105166340, LOC105158757, LOC105160463, LOC105158676, LOC105180248, LOC105174336, LOC105174728, LOC105162825, LOC105179914, LOC105167011, LOC105164314, LOC105158572, LOC105173121, LOC105165272, LOC105176475, LOC105175811, LOC105158738, LOC105163561, LOC105180284,
LOC105169005, LOC105163694, LOC105167713, LOC105173569, LOC105158036, LOC105155400, LOC105158692, LOC105169205, LOC105163062, LOC105156944, LOC105155611, LOC105161417, LOC105156720, LOC105157655, LOC105159313, LOC105178378, LOC105158950, LOC105178861, LOC105163397, LOC105161505, LOC105164866, LOC105176818, LOC105173570, LOC105168022, LOC105163100,
LOC105179145, LOC105164067, LOC105163094, LOC105163568, LOC105175807, LOC105164290, LOC105178821, LOC105178419, LOC105165040, LOC105163506, LOC105159920, LOC105169003, LOC105160453, LOC105179973, LOC105161558, LOC105175032, LOC105159833, LOC105171669, LOC105161648, LOC105175988, LOC105156382, LOC105178789, LOC105162809, LOC105164942, LOC105171836,
LOC105157698, LOC105175393, LOC105161053, LOC105165449, LOC105158041, LOC105171982, LOC105163452, LOC105177108, LOC105160105, LOC105167943, LOC105169092, LOC105171718, LOC105163139, LOC105166459, LOC105160522, LOC105163575, LOC105162634, LOC105159167, LOC105165258, LOC105177324, LOC105174216, LOC105177322, LOC105159081, LOC105170843, LOC105170656,
LOC105169770, LOC105163161, LOC105167130, LOC105165112, LOC105171989, LOC105167683, LOC105174864, LOC105173319, LOC105157416
